# Vancomycin resistance - Ligilactobacillus salivarius CECT 5713
KEGG pathway lsi01502
Organism: Ligilactobacillus salivarius CECT 5713 (Prokaryotes > Bacteria > Bacilli > Ligilactobacillus)
Projected from a reference pathway through KEGG orthologs, so not all of it need apply to this organism.
Class: Human Diseases > Drug resistance: antimicrobial

[Genes]
* ddpX (HN6_01156): D-alanyl-D-alanine dipeptidase [K08641; EC 3.4.13.22]
* ddlA (HN6_00894): D-alanine--D-alanine ligase (D-alanylalanine synthetase) (D-Ala-D-Ala ligase) [K01921; EC 6.3.2.4]
* alr (HN6_00297): Alanine racemase [K01775; EC 5.1.1.1]
* murF (HN6_00295): UDP-N-acetylmuramoyl-tripeptide--D-alanyl-D-alanine ligase [K01929; EC 6.3.2.10]
* mraY (HN6_00869): Phospho-N-acetylmuramoyl-pentapeptide-transferase (UDP-MurNAc-pentapeptide phosphotransferase) [K01000; EC 2.7.8.13]
* murG (HN6_00867): UDP-N-acetylglucosamine--N-acetylmuramyl-(pentapeptide) pyrophosphoryl-undecaprenol N-acetylglucosamine transferase (Undecaprenyl-PP-MurNAc-pentapeptide-UDPGlcNAc GlcNAc transferase) [K02563; EC 2.4.1.227]
